Phospholipid metabolism in Spiribacter salilacus

Class: Lipid metabolism. Proteins placed by automatic annotation (unreviewed entries).

Member: acyl phosphate:glycerol-3-phosphate acyltransferase (EC 2.3.1.275). Genes: plsY (GH984_06115, A0A6N7QVD5)
  an acyl phosphate + sn-glycerol 3-phosphate = a 1-acyl-sn-glycero-3-phosphate + phosphate [RHEA:34075]
Member: phosphate acyltransferase (EC 2.3.1.274). Genes: plsX (GH984_00995, A0A6N7QNN5)
  a fatty acyl-[ACP] + phosphate = an acyl phosphate + holo-[ACP] [RHEA:42292]
